(R)-mevalonate biosynthesis in Thecamonas trahens ATCC 50062

Class: Metabolic intermediate biosynthesis. Proteins placed by automatic annotation (unreviewed entries).

Sub-pathway: (R)-mevalonate from acetyl-CoA
Step 3 of 3: hydroxymethylglutaryl-CoA reductase (NADPH) (EC 1.1.1.34). Genes: AMSG_04608 (A0A0L0DC29), AMSG_05802 (A0A0L0DD58)
  (R)-mevalonate + 2 NADP(+) + CoA = (3S)-3-hydroxy-3-methylglutaryl-CoA + 2 NADPH + 2 H(+) [RHEA:15989]
